TRNA-queuosine biosynthesis in Neoasaia chiangmaiensis

Class: tRNA modification. Proteins placed by automatic annotation (unreviewed entries).

Member: preQ1 synthase (EC 1.7.1.13). Genes: queF (A0U93_11290, A0A1U9KRJ1)
  7-aminomethyl-7-carbaguanine + 2 NADP(+) = 7-cyano-7-carbaguanine + 2 NADPH + 3 H(+) [RHEA:13409]
Member: tRNA-guanosine(34) preQ1 transglycosylase (EC 2.4.2.29). Genes: tgt (A0U93_13465, A0A1U9KSL9)
  7-aminomethyl-7-carbaguanine + guanosine(34) in tRNA = 7-aminomethyl-7-carbaguanosine(34) in tRNA + guanine [RHEA:24104]
Member: S-adenosylmethionine:tRNA ribosyltransferase-isomerase (EC 2.4.99.17). Genes: queA (A0U93_13470, A0A1U9KSF4)
  7-aminomethyl-7-carbaguanosine(34) in tRNA + S-adenosyl-L-methionine = epoxyqueuosine(34) in tRNA + adenine + L-methionine + 2 H(+) [RHEA:32155]
Member: epoxyqueuosine reductase (EC 1.17.99.6). Genes: queG (A0U93_13460, A0A1U9KSE8)
  epoxyqueuosine(34) in tRNA + AH2 = queuosine(34) in tRNA + A + H2O [RHEA:32159]
